Organism: Debaryomyces hansenii CBS767. Proteins placed by automatic annotation (unreviewed entries).

Sub-pathway: S-methyl-5-thio-alpha-D-ribose 1-phosphate from S-methyl-5'-thioadenosine (phosphorylase route)
Step 1 of 1: S-methyl-5'-thioadenosine phosphorylase (EC 2.4.2.28). Genes: MEU1 (DEHA2C12166g, Q6BUB4)
  S-methyl-5'-thioadenosine + phosphate = 5-(methylsulfanyl)-alpha-D-ribose 1-phosphate + adenine [RHEA:11852]

Sub-pathway: L-methionine from S-methyl-5-thio-alpha-D-ribose 1-phosphate
Step 5 of 6: acireductone dioxygenase (Ni(2+)-requiring) (EC 1.13.11.53); acireductone dioxygenase (Fe(2+)-requiring) (EC 1.13.11.54). Genes: ADI1 (DEHA2B15532g, Q6BVZ4)
  1,2-dihydroxy-5-(methylsulfanyl)pent-1-en-3-one + O2 = 3-(methylsulfanyl)propanoate + CO + formate + 2 H(+) [RHEA:14161]
  1,2-dihydroxy-5-(methylsulfanyl)pent-1-en-3-one + O2 = 4-methylsulfanyl-2-oxobutanoate + formate + 2 H(+) [RHEA:24504]

Pathway: L-methionine biosynthesis via salvage pathway (amino-acid biosynthesis) in Debaryomyces hansenii CBS767.
